Heme O biosynthesis in Actinomadura citrea

Class: Porphyrin-containing compound metabolism. Proteins placed by automatic annotation (unreviewed entries).

Sub-pathway: heme O from protoheme
Step 1 of 1: heme o synthase (EC 2.5.1.141). Genes: ctaB (BJ999_004668, A0A7Y9GD93)
  heme b + (2E,6E)-farnesyl diphosphate + H2O = Fe(II)-heme o + diphosphate [RHEA:28070]
